L-tryptophan biosynthesis in Paenibacillus durus

Class: Amino-acid biosynthesis. Proteins placed by automatic annotation (unreviewed entries).

Sub-pathway: L-tryptophan from chorismate
Step 1 of 5: anthranilate synthase (EC 4.1.3.27). Genes: trpE (PDUR_17440, A0A089HT32)
  chorismate + L-glutamine = anthranilate + pyruvate + L-glutamate + H(+) [RHEA:21732]
Step 2 of 5: anthranilate phosphoribosyltransferase (EC 2.4.2.18). Genes: trpD (PDUR_17435, A0A089HQZ9)
  N-(5-phospho-beta-D-ribosyl)anthranilate + diphosphate = 5-phospho-alpha-D-ribose 1-diphosphate + anthranilate [RHEA:11768]
Step 3 of 5: phosphoribosylanthranilate isomerase (EC 5.3.1.24). Genes: trpF (PDUR_17425, A0A089HRZ2)
  N-(5-phospho-beta-D-ribosyl)anthranilate = 1-(2-carboxyphenylamino)-1-deoxy-D-ribulose 5-phosphate [RHEA:21540]
Step 4 of 5: indole-3-glycerol-phosphate synthase (EC 4.1.1.48). Genes: trpC (PDUR_17430, A0A089HNF2)
  1-(2-carboxyphenylamino)-1-deoxy-D-ribulose 5-phosphate + H(+) = (1S,2R)-1-C-(indol-3-yl)glycerol 3-phosphate + CO2 + H2O [RHEA:23476]
Step 5 of 5: tryptophan synthase (EC 4.2.1.20). Genes: trpA (PDUR_05270, A0A089HHN9), trpB (PDUR_05265, A0A089HL96), trpA (PDUR_17415, A0A089HT29), trpB (PDUR_17420, A0A089IX15)
  (1S,2R)-1-C-(indol-3-yl)glycerol 3-phosphate + L-serine = D-glyceraldehyde 3-phosphate + L-tryptophan + H2O [RHEA:10532]
